Transport of Mature Transcript to Cytoplasm

Organism: Sus scrofa
Source: Reactome R-SSC-72202; GO: mRNA export from nucleus (GO:0006406)

Inferred computationally, by protein orthology, from the curated human pathway; names of forms and residue numbers follow that pathway's proteins.

Parent pathway: Processing of Capped Intron-Containing Pre-mRNA
Contains the pathways:
- Transport of Mature mRNAs Derived from Intronless Transcripts
- Transport of Mature mRNA derived from an Intron-Containing Transcript

Participating genes (sub-pathways included) (83): A0A8W4F7V8, A0A8W4FF30, A0A8W4FJ50, AAAS, ALYREF, CASC3, CDC40, CHTOP, CPSF2, CPSF3, CPSF4, DDX39A, DDX39B, DHX38, EIF4E, F1SRM6, FIP1L1, FYTTD1, GLE1, LOC100153087, LOC100627016, LOC110258677, MAGOH, MAGOHB, NCBP1, NCBP2, NDC1, NPAP1, NUP107, NUP133, NUP153, NUP155, NUP160, NUP188, NUP205, NUP210, NUP214, NUP35, NUP37, NUP42, NUP43, NUP50, NUP54, NUP58, NUP62, NUP85, NUP88, NUP93, NUP98, NXF1, NXT1, POLDIP3, POM121C, RAE1, RBM8A, RGPD4, RNPS1, SARNP, SEC13, SEH1L, SLBP, SLU7, SRRM1, SRSF1, SRSF2, SRSF3, SRSF5, SRSF7, SRSF9, SYMPK, THOC1, THOC2, THOC3, THOC5, THOC6, THOC7, TPR, U2AF1, U2AF1L4, U2AF2, UPF3B, WDR33, ZC3H11A